Pathway: Streptomycin biosynthesis - Stappia indica
KEGG pathway siw00521
Organism: Stappia indica (Prokaryotes > Bacteria > Alphaproteobacteria > Stappia)
Genes are placed on KEGG's reference pathway by orthology. The organism may not use every step.
Class: Metabolism > Biosynthesis of other secondary metabolites

Streptomycin is an aminocyclitol-aminoglycoside antibiotic produced by Streptomyces griseus. Streptomycin consists of aminocyclitol (streptidine), 6-deoxyhexose (streptose), and N-methyl-L-glucosamine moieties, which are formed by independent biosynthetic pathways. All of the moieties are derived from D-glucose. The streptidine moiety is synthesized via myo-inositol, which is then oxidized at C-1 and transaminated to give scyllo-inosamine. After phosphorylation, the compound is transamidinated by arginine. The same procedure is repeated at the C-3 position. The streptose moiety is made from D-glucose via a dTDP-glucose pathway. The exact biosynthetic route for the N-methyl-L-glucosamine moiety is unknown, though the biosynthetic gene cluster have been proposed.

[dTDP-L-Rha biosynthesis, Glc-1P => dTDP-L-Rha (module M00793, partly present)]
(1) D-Glucose 1-phosphate => dTDP-glucose. dTTP + D-Glucose 1-phosphate <=> Diphosphate + dTDP-glucose (R02328, EC 2.7.7.24). Catalysed by glucose-1-phosphate thymidylyltransferase: rfbA (GH266_22385).
(2) dTDP-glucose => dTDP-4-oxo-6-deoxy-D-glucose. Reaction R06513. No gene is listed for this step.
(3) dTDP-4-oxo-6-deoxy-D-glucose <=> dTDP-4-dehydro-beta-L-rhamnose (R06514, EC 5.1.3.13). Catalysed by dTDP-4-dehydrorhamnose 3,5-epimerase: rfbC (GH266_22370).
(4) dTDP-4-dehydro-beta-L-rhamnose => dTDP-L-rhamnose. dTDP-L-rhamnose + NADP+ <=> dTDP-4-dehydro-beta-L-rhamnose + NADPH + H+ (R02777, EC 1.1.1.133). Catalysed by dTDP-4-dehydrorhamnose reductase: rfbD (GH266_22380).

[Further reactions]
D-Glucose 1-phosphate <=> D-Glucose 6-phosphate (R08639, EC 5.4.2.2). Catalysed by phosphomannomutase / phosphoglucomutase: GH266_22520.
D-Glucose 6-phosphate <=> 1D-myo-Inositol 3-phosphate (R07324, EC 5.5.1.4). Catalysed by myo-inositol-1-phosphate synthase: GH266_09690.
1D-myo-Inositol 3-phosphate => myo-Inositol. 1D-myo-Inositol 3-phosphate + H2O <=> myo-Inositol + Orthophosphate (R01187, EC 3.1.3.25). Catalysed by myo-inositol-1(or 4)-monophosphatase: GH266_08370, GH266_10160, GH266_18290.
myo-Inositol => 2,4,6/3,5-Pentahydroxycyclohexanone. myo-Inositol + NAD+ <=> 2,4,6/3,5-Pentahydroxycyclohexanone + NADH + H+ (R01183, EC 1.1.1.18). Catalysed by myo-inositol 2-dehydrogenase / D-chiro-inositol 1-dehydrogenase: GH266_02855, iolG (GH266_22555).
D-Glucose => D-Glucose 6-phosphate. ATP + D-Glucose <=> ADP + D-Glucose 6-phosphate (R00299, EC 2.7.1.2). Catalysed by glucokinase: glk (GH266_16850).

[Compounds on the reference map, across all species]
D-Glucose; D-Glucose 6-phosphate; D-Glucose 1-phosphate; myo-Inositol; Streptomycin; dTDP-4-dehydro-beta-L-rhamnose; 2,4,6/3,5-Pentahydroxycyclohexanone; dTDP-glucose; Streptidine 6-phosphate; Streptomycin 6-phosphate; 1-Amino-1-deoxy-scyllo-inositol; Dihydrostreptomycin 6-phosphate; 1-Amino-1-deoxy-scyllo-inositol 4-phosphate; 1-Guanidino-1-deoxy-scyllo-inositol 4-phosphate; 1D-1-Guanidino-3-amino-1,3-dideoxy-scyllo-inositol; dTDP-L-rhamnose; dTDP-L-dihydrostreptose; 1D-myo-Inositol 3-phosphate; 1-Guanidino-1-deoxy-scyllo-inositol; 1D-1-Guanidino-1-deoxy-3-dehydro-scyllo-inositol; O-(1->4)-alpha-L-Dihydrostreptosyl-streptidine 6-phosphate; NDP-N-methyl-L-glucosamine; N1-Amidinostreptamine 6-phosphate; dTDP-4-oxo-6-deoxy-D-glucose

[Related pathways]
Polyketide sugar unit biosynthesis
